# Nitrotoluene degradation - Francisella marina
KEGG pathway fmi00633
Organism: Francisella marina (Prokaryotes > Bacteria > other Gammaproteobacteria > Francisella)
Derived from the reference map by orthology, which does not show that the pathway is active here.
Class: Metabolism > Xenobiotics biodegradation and metabolism

Reactions:
Trinitrotoluene => 4-Hydroxylamino-2,6-dinitrotoluene. Trinitrotoluene + 2 NADPH + 2 H+ <=> 4-Hydroxylamino-2,6-dinitrotoluene + 2 NADP+ + H2O (R08014, EC 1.-.-.-). Catalysed by nitroreductase / dihydropteridine reductase: nfsB (F0R74_09495).
Trinitrotoluene => 4-Hydroxylamino-2,6-dinitrotoluene. Trinitrotoluene + 2 NADH + 2 H+ <=> 4-Hydroxylamino-2,6-dinitrotoluene + 2 NAD+ + H2O (R08017, EC 1.-.-.-). Catalysed by nitroreductase / dihydropteridine reductase: nfsB.
Trinitrotoluene => 2-Hydroxylamino-4,6-dinitrotoluene. Trinitrotoluene + 2 NADH + 2 H+ <=> 2-Hydroxylamino-4,6-dinitrotoluene + 2 NAD+ + H2O (R08042, EC 1.-.-.-). Catalysed by nitroreductase / dihydropteridine reductase: nfsB.
